ROS detoxification in Enhydrobacter aerosaccus ATCC 27094
Subsystem of AGORA2 Enhydrobacter aerosaccus ATCC 27094, a genome-scale metabolic model of Enhydrobacter aerosaccus ATCC 27094, version 2.01. It holds 3 reactions and 8 genes.

1. Superoxide Dismutase (SPODM), EC 1.15.1.1
   2 H+ + 2 superoxide -> Hydrogen peroxide + O2  (cytosol)
   Genes: (Enhydrobacter_aerosaccus_ATCC_27094__.RAST.CDS.2387 or Enhydrobacter_aerosaccus_ATCC_27094__.RAST.CDS.207 or Enhydrobacter_aerosaccus_ATCC_27094__.RAST.CDS.5475) or Enhydrobacter_aerosaccus_ATCC_27094__.RAST.CDS.5475

2. hydrogen peroxide reductase (thioredoxin) (THIORDXi), EC 1.11.1.7
   Hydrogen peroxide + Reduced thioredoxin -> 2 H2O + Oxidized thioredoxin  (cytosol)
   Genes: Enhydrobacter_aerosaccus_ATCC_27094__.RAST.CDS.791 or Enhydrobacter_aerosaccus_ATCC_27094__.RAST.CDS.5797

3. Hydrogen-Peroxide:Hydrogen-Peroxide Oxidoreductase Ec:1.11.1.6 (r0010)
   2 Hydrogen peroxide -> 2 H2O + O2  (cytosol)
   Genes: Enhydrobacter_aerosaccus_ATCC_27094__.RAST.CDS.2662 or Enhydrobacter_aerosaccus_ATCC_27094__.RAST.CDS.765 or Enhydrobacter_aerosaccus_ATCC_27094__.RAST.CDS.145

Genes: Enhydrobacter_aerosaccus_ATCC_27094__.RAST.CDS.2387, Enhydrobacter_aerosaccus_ATCC_27094__.RAST.CDS.207, Enhydrobacter_aerosaccus_ATCC_27094__.RAST.CDS.5475, Enhydrobacter_aerosaccus_ATCC_27094__.RAST.CDS.791, Enhydrobacter_aerosaccus_ATCC_27094__.RAST.CDS.5797, Enhydrobacter_aerosaccus_ATCC_27094__.RAST.CDS.2662, Enhydrobacter_aerosaccus_ATCC_27094__.RAST.CDS.765, Enhydrobacter_aerosaccus_ATCC_27094__.RAST.CDS.145